# Glycerophospholipid metabolism - Agrobacterium pusense CFBP5875
KEGG pathway rpus00564
Organism: Agrobacterium pusense CFBP5875 (Prokaryotes > Bacteria > Alphaproteobacteria > Agrobacterium)
Derived from the reference map by orthology, which does not show that the pathway is active here.
Class: Metabolism > Lipid metabolism

[Phosphatidylcholine (PC) biosynthesis, PE => PC (module M00091, complete in this genome)]
1. Phosphatidylethanolamine => Phosphatidyl-N-methylethanolamine. S-Adenosyl-L-methionine + Phosphatidylethanolamine <=> S-Adenosyl-L-homocysteine + Phosphatidyl-N-methylethanolamine (R02056, EC 2.1.1.17). Catalysed by phosphatidylethanolamine/phosphatidyl-N-methylethanolamine N-methyltransferase: CFBP5875_14050, CFBP5875_22880.
2. Phosphatidyl-N-methylethanolamine => Phosphatidyl-N-dimethylethanolamine. S-Adenosyl-L-methionine + Phosphatidyl-N-methylethanolamine <=> S-Adenosyl-L-homocysteine + Phosphatidyl-N-dimethylethanolamine (R03424, EC 2.1.1.71). Catalysed by phosphatidylethanolamine/phosphatidyl-N-methylethanolamine N-methyltransferase: CFBP5875_14050, CFBP5875_22880.
3. Phosphatidyl-N-dimethylethanolamine => Phosphatidylcholine. S-Adenosyl-L-methionine + Phosphatidyl-N-dimethylethanolamine <=> S-Adenosyl-L-homocysteine + Phosphatidylcholine (R01320, EC 2.1.1.71). Catalysed by phosphatidylethanolamine/phosphatidyl-N-methylethanolamine N-methyltransferase: CFBP5875_14050, CFBP5875_22880.

[Phosphatidylethanolamine (PE) biosynthesis, PA => PS => PE (module M00093, complete in this genome)]
1. Phosphatidate => CDP-diacylglycerol. CTP + Phosphatidate <=> Diphosphate + CDP-diacylglycerol (R01799, EC 2.7.7.41). Catalysed by phosphatidate cytidylyltransferase: CFBP5875_05790.
2. CDP-diacylglycerol => Phosphatidylserine. CDP-diacylglycerol + L-Serine <=> CMP + Phosphatidylserine (R01800, EC 2.7.8.8). Catalysed by CDP-diacylglycerol---serine O-phosphatidyltransferase: pssA (CFBP5875_04035).
3. Phosphatidylserine => Phosphatidylethanolamine. Phosphatidylserine <=> Phosphatidylethanolamine + CO2 (R02055, EC 4.1.1.65). Catalysed by phosphatidylserine decarboxylase: CFBP5875_04040.

[Further reactions]
  1,2-Diacyl-sn-glycerol => Phosphatidate. ATP + 1,2-Diacyl-sn-glycerol <=> ADP + Phosphatidate (R02240, EC 2.7.1.107). Catalysed by diacylglycerol kinase (ATP): CFBP5875_08055.
  1,2-Diacyl-sn-glycerol => Diacylglycerylhomoserine. 1,2-Diacyl-sn-glycerol + S-Adenosyl-L-methionine <=> Diacylglycerylhomoserine + 5'-Methylthioadenosine (R09072). Catalysed by S-adenosylmethionine-diacylglycerol 3-amino-3-carboxypropyl transferase: CFBP5875_09005.
  Diacylglycerylhomoserine => Diacylglyceryl-N,N,N-trimethylhomoserine. Diacylglycerylhomoserine + 3 S-Adenosyl-L-methionine <=> Diacylglyceryl-N,N,N-trimethylhomoserine + 3 S-Adenosyl-L-homocysteine (R09073). Catalysed by S-adenosylmethionine-diacylgycerolhomoserine-N-methlytransferase: CFBP5875_09010.
  sn-Glycero-3-phosphocholine => sn-Glycerol 3-phosphate + Choline. sn-Glycero-3-phosphocholine + H2O <=> Choline + sn-Glycerol 3-phosphate (R01030, EC 3.1.4.46). Catalysed by glycerophosphoryl diester phosphodiesterase: CFBP5875_22750.
  sn-Glycerol 3-phosphate <=> Glycerone phosphate. sn-Glycerol 3-phosphate + NAD+ <=> Glycerone phosphate + NADH + H+ (R00842, EC 1.1.1.94). Catalysed by glycerol-3-phosphate dehydrogenase (NAD(P)+): CFBP5875_11665.
  1-Acyl-sn-glycerol 3-phosphate => Phosphatidate. Phosphatidate + CoA <=> 1-Acyl-sn-glycerol 3-phosphate + Acyl-CoA (R02241, EC 2.3.1.51). Catalysed by 1-acyl-sn-glycerol-3-phosphate acyltransferase: CFBP5875_16920.
  sn-Glycerol 3-phosphate <=> Glycerone phosphate. sn-Glycerol 3-phosphate + NADP+ <=> Glycerone phosphate + NADPH + H+ (R00844, EC 1.1.1.94). Catalysed by glycerol-3-phosphate dehydrogenase (NAD(P)+): CFBP5875_11665.
  sn-Glycerol 3-phosphate <=> Glycerone phosphate. sn-Glycerol 3-phosphate + FAD <=> Glycerone phosphate + FADH2 (R00848, EC 1.1.5.3). Catalysed by glycerol-3-phosphate dehydrogenase: CFBP5875_15935, CFBP5875_16770, CFBP5875_18835, CFBP5875_18940.
  sn-Glycerol 3-phosphate => 1-Acyl-sn-glycerol 3-phosphate. Acyl phosphate + sn-Glycerol 3-phosphate <=> 1-Acyl-sn-glycerol 3-phosphate + Orthophosphate (R12241, EC 2.3.1.275). Catalysed by acyl phosphate:glycerol-3-phosphate acyltransferase: plsY (CFBP5875_05430).
  sn-Glycero-3-phosphoethanolamine => Ethanolamine + sn-Glycerol 3-phosphate. sn-Glycero-3-phosphoethanolamine + H2O <=> Ethanolamine + sn-Glycerol 3-phosphate (R01470, EC 3.1.4.46). Catalysed by glycerophosphoryl diester phosphodiesterase: CFBP5875_22750.
  CDP-diacylglycerol => Phosphatidylglycerophosphate. CDP-diacylglycerol + sn-Glycerol 3-phosphate <=> CMP + Phosphatidylglycerophosphate (R01801, EC 2.7.8.5). Catalysed by CDP-diacylglycerol---glycerol-3-phosphate 3-phosphatidyltransferase: pgsA (CFBP5875_04360).
  Phosphatidylglycerol => Cardiolipin. 2 Phosphatidylglycerol <=> Cardiolipin + Glycerol (R07390, EC 2.7.8.-). Catalysed by cardiolipin synthase A/B: CFBP5875_10825.
  Phosphatidylglycerol => Cardiolipin. Phosphatidylglycerol + Phosphatidylethanolamine <=> Cardiolipin + Ethanolamine (R11062, EC 2.7.8.-). Catalysed by cardiolipin synthase C: CFBP5875_06755.
  CDP-diacylglycerol => Phosphatidylcholine. CDP-diacylglycerol + Choline <=> CMP + Phosphatidylcholine (R05794, EC 2.7.8.24). Catalysed by phosphatidylcholine synthase: CFBP5875_07570.

[Other genes on the map]
  CFBP5875_18890: alpha/beta hydrolase [K01048; EC 3.1.1.5]

[Modules complete in this genome]
  Phosphatidylcholine (PC) biosynthesis, PE => PC (M00091)
  Phosphatidylethanolamine (PE) biosynthesis, PA => PS => PE (M00093)
